Fatty acids biosynthesis in Cedecea neteri SSMD04

Genome GCF_000757825.1 (Gammaproteobacteria); 15 of 15 orthologous groups present.

- AccA, Acetyl-CoA carboxylase alpha subunit (COG0825; EC 6.4.1.2): JT31_RS08155 (WP_038475420.1, 319 aa)
  hydrogencarbonate + acetyl-CoA + ATP = malonyl-CoA + ADP + phosphate + H(+)
- AccB, Biotin carboxyl carrier protein (COG0511): JT31_RS14235 (WP_008454913.1, 159 aa)
- AccC, Biotin carboxylase (COG0439; EC 6.3.4.14): JT31_RS14230 (WP_038478317.1, 448 aa)
  N(6)-biotinyl-L-lysyl-[protein] + hydrogencarbonate + ATP = N(6)-carboxybiotinyl-L-lysyl-[protein] + ADP + phosphate + H(+)
- AccD, Acetyl-CoA carboxylase beta subunit (COG0777; EC 6.4.1.2): JT31_RS10140 (WP_038476356.1, 276 aa), JT31_RS18935 (WP_038480761.1, 306 aa)
  hydrogencarbonate + acetyl-CoA + ATP = malonyl-CoA + ADP + phosphate + H(+)
- FabD, Malonyl CoA-acyl carrier protein transacylase (COG0331; EC 2.3.1.39): JT31_RS04160 (WP_038473638.1, 309 aa), JT31_RS10120 (WP_038476344.1, 302 aa)
  holo-[ACP] + malonyl-CoA = malonyl-[ACP] + CoA
- FabH, 3-oxoacyl-[acyl-carrier-protein] synthase III (COG0332; EC 2.3.1.41;EC 2.3.1.180): JT31_RS04165 (WP_038473641.1, 317 aa)
  a fatty acyl-[ACP] + malonyl-[ACP] + H(+) = a 3-oxoacyl-[ACP] + holo-[ACP] + CO2; malonyl-[ACP] + acetyl-CoA + H(+) = 3-oxobutanoyl-[ACP] + CO2 + CoA
- FabG, 3-oxoacyl-[acyl-carrier-protein] reductase (COG1028; EC 1.1.1.100): JT31_RS00095 (WP_038471896.1, 253 aa), JT31_RS01045 (WP_038472317.1, 245 aa), JT31_RS02355 (WP_038472938.1, 256 aa), JT31_RS02865 (WP_038473101.1, 238 aa), JT31_RS04155 (WP_038473634.1, 244 aa), JT31_RS06540 (WP_038474813.1, 243 aa), JT31_RS06935 (WP_038474950.1, 257 aa), JT31_RS10415 (WP_038476498.1, 247 aa), JT31_RS12710 (WP_038477562.1, 252 aa), JT31_RS12935 (WP_038477673.1, 259 aa), JT31_RS15570 (WP_038479017.1, 249 aa), JT31_RS15605 (WP_038479038.1, 264 aa), JT31_RS15750 (WP_038479117.1, 247 aa), JT31_RS16295 (WP_038479409.1, 261 aa), JT31_RS16485 (WP_038479503.1, 259 aa), JT31_RS22295 (WP_038482372.1, 246 aa)
  a (3R)-hydroxyacyl-[ACP] + NADP(+) = a 3-oxoacyl-[ACP] + NADPH + H(+)
- FabA, 3-hydroxymyristoyl/3-hydroxydecanoyl-[acyl carrier protein] dehydratase (COG0764; EC 4.2.1.59): JT31_RS04815 (WP_016535664.1, 172 aa), JT31_RS06500 (WP_038474798.1, 117 aa), JT31_RS08180 (WP_016534975.1, 151 aa)
  a (3R)-hydroxyacyl-[ACP] = a (2E)-enoyl-[ACP] + H2O
- FabI, Enoyl-[acyl-carrier-protein] reductase (COG0623; EC 1.3.1.9): JT31_RS00215 (WP_038471970.1, 263 aa)
  a 2,3-saturated acyl-[ACP] + NAD(+) = a (2E)-enoyl-[ACP] + NADH + H(+)
- FabB, 3-oxoacyl-[acyl-carrier-protein] synthase (COG0304; EC 2.3.1.41): JT31_RS04145 (WP_038473629.1, 413 aa), JT31_RS06530 (WP_038474808.1, 389 aa), JT31_RS06545 (WP_038474815.1, 409 aa), JT31_RS18900 (WP_038480738.1, 405 aa)
  a fatty acyl-[ACP] + malonyl-[ACP] + H(+) = a 3-oxoacyl-[ACP] + holo-[ACP] + CO2
- PaaJ, Acetyl-CoA acetyltransferase (COG0183; EC 2.3.1.9): JT31_RS00495 (WP_038472115.1, 402 aa), JT31_RS11165 (WP_038476813.1, 387 aa), JT31_RS18845 (WP_038480709.1, 436 aa)
  2 acetyl-CoA = acetoacetyl-CoA + CoA
- FadB, 3-hydroxyacyl-CoA dehydrogenase (COG1250; EC 1.1.1.35): JT31_RS00485 (WP_038472111.1, 474 aa), JT31_RS11160 (WP_038476811.1, 729 aa), JT31_RS18850 (WP_038480713.1, 721 aa), JT31_RS20525 (WP_200882448.1, 295 aa), JT31_RS22020 (WP_038482236.1, 297 aa)
  a (3S)-3-hydroxyacyl-CoA + NAD(+) = a 3-oxoacyl-CoA + NADH + H(+)
- CaiD, Enoyl-CoA hydratase/carnithine racemase (COG1024; EC 4.2.1.17;EC 4.2.1.149): JT31_RS00195 (WP_038471959.1, 289 aa), JT31_RS00475 (WP_038472107.1, 255 aa), JT31_RS00480 (WP_038472109.1, 262 aa), JT31_RS11160 (WP_038476811.1, 729 aa), JT31_RS18850 (WP_038480713.1, 721 aa), JT31_RS22025 (WP_038482240.1, 253 aa)
  (1) a 4-saturated-(3S)-3-hydroxyacyl-CoA = a (3E)-enoyl-CoA + H2O. (2) a (3S)-3-hydroxyacyl-CoA = a (2E)-enoyl-CoA + H2O; (R)-carnitinyl-CoA = crotonobetainyl-CoA + H2O
- CaiA, Acyl-CoA dehydrogenase (COG1960; EC 1.3.99.-): JT31_RS07920 (WP_038475340.1, 814 aa), JT31_RS09830 (WP_038476190.1, 544 aa)
- AcpP, Acyl carrier protein (COG0236): JT31_RS06480 (WP_038474790.1, 85 aa), JT31_RS06485 (WP_038474792.1, 83 aa), JT31_RS07740 (WP_038475264.1, 73 aa), JT31_RS22250 (WP_038482350.1, 82 aa)
